A KEGG organism pathway
Organism: Melaminivora suipulveris (Prokaryotes > Bacteria > Betaproteobacteria > Melaminivora)
Projected from a reference pathway through KEGG orthologs, so not all of it need apply to this organism.

## Reaction sequence 1
(1) Pyruvate + Thiamin diphosphate => 2-(alpha-Hydroxyethyl)thiamine diphosphate. Pyruvate + Thiamin diphosphate <=> 2-(alpha-Hydroxyethyl)thiamine diphosphate + CO2 (R00014, EC 1.2.4.1). Catalysed by pyruvate dehydrogenase E1 component: aceE (C6568_17495).
(2) 2-(alpha-Hydroxyethyl)thiamine diphosphate + Enzyme N6-(lipoyl)lysine <=> [Dihydrolipoyllysine-residue acetyltransferase] S-acetyldihydrolipoyllysine + Thiamin diphosphate (R03270, EC 1.2.4.1). Catalysed by pyruvate dehydrogenase E1 component: aceE.
(3) [Dihydrolipoyllysine-residue acetyltransferase] S-acetyldihydrolipoyllysine <=> Acetyl-CoA + Enzyme N6-(dihydrolipoyl)lysine. Acetyl-CoA + Enzyme N6-(dihydrolipoyl)lysine <=> CoA + [Dihydrolipoyllysine-residue acetyltransferase] S-acetyldihydrolipoyllysine (R02569, EC 2.3.1.12). Catalysed by pyruvate dehydrogenase E2 component (dihydrolipoyllysine-residue acetyltransferase): aceF (C6568_17500).
Alternative to steps 1-3: Pyruvate => Acetyl-CoA. Pyruvate + CoA + NAD+ <=> Acetyl-CoA + CO2 + NADH + H+ (R00209, EC 1.2.1.104). Catalysed by pyruvate dehydrogenase E1 component: aceE; dihydrolipoyl dehydrogenase: C6568_17255, lpdA (C6568_05965), lpdA (C6568_00205), lpdA (C6568_17505); pyruvate dehydrogenase E2 component (dihydrolipoyllysine-residue acetyltransferase): aceF.
(4) Enzyme N6-(dihydrolipoyl)lysine <=> Enzyme N6-(lipoyl)lysine. Enzyme N6-(dihydrolipoyl)lysine + NAD+ <=> Enzyme N6-(lipoyl)lysine + NADH + H+ (R07618, EC 1.8.1.4). Catalysed by dihydrolipoyl dehydrogenase: C6568_17255, lpdA.

## Reaction sequence 2
(1) Acetyl-CoA <=> Acetyl phosphate. Acetyl-CoA + Orthophosphate <=> CoA + Acetyl phosphate (R00230, EC 2.3.1.8). Catalysed by phosphate acetyltransferase: C6568_06340.
(2) Acetyl phosphate <=> Acetate. ATP + Acetate <=> ADP + Acetyl phosphate (R00315, EC 2.7.2.1). Catalysed by acetate kinase: C6568_06335.

## Reaction sequence 3
(1) Phosphoenolpyruvate + CO2 => Oxaloacetate. Orthophosphate + Oxaloacetate <=> H2O + Phosphoenolpyruvate + CO2 (R00345, EC 4.1.1.31). Catalysed by phosphoenolpyruvate carboxylase: C6568_14155.
(2) Oxaloacetate <=> (S)-Malate. (S)-Malate + NAD+ <=> Oxaloacetate + NADH + H+ (R00342, EC 1.1.1.37). Catalysed by malate dehydrogenase: C6568_02095.

## Further reactions
(S)-Malate <=> Pyruvate + CO2. (S)-Malate + NADP+ <=> Pyruvate + CO2 + NADPH + H+ (R00216, EC 1.1.1.40). Catalysed by malate dehydrogenase (oxaloacetate-decarboxylating)(NADP+): C6568_14165, C6568_09190.
Pyruvate <=> Phosphoenolpyruvate. ATP + Pyruvate + H2O <=> AMP + Phosphoenolpyruvate + Orthophosphate (R00199, EC 2.7.9.2). Catalysed by pyruvate, water dikinase: C6568_14575.
Phosphoenolpyruvate => Pyruvate. ATP + Pyruvate <=> ADP + Phosphoenolpyruvate (R00200, EC 2.7.1.40). Catalysed by pyruvate kinase: pyk (C6568_09820).
Acetyl phosphate => Acetate. Acetyl phosphate + H2O <=> Acetate + Orthophosphate (R00317, EC 3.6.1.7). Catalysed by acylphosphatase: C6568_09045.
Acetate <=> Acetyl adenylate. ATP + Acetate <=> Diphosphate + Acetyl adenylate (R00316, EC 6.2.1.1). Catalysed by acetyl-CoA synthetase: acs (C6568_14115).
Acetyl adenylate <=> Acetyl-CoA. Acetyl adenylate + CoA <=> AMP + Acetyl-CoA (R00236, EC 6.2.1.1). Catalysed by acetyl-CoA synthetase: acs.
Acetyl-CoA => Acetoacetyl-CoA. 2 Acetyl-CoA <=> CoA + Acetoacetyl-CoA (R00238, EC 2.3.1.9). Catalysed by acetyl-CoA C-acetyltransferase: C6568_11595, C6568_16205, C6568_00855, C6568_13680, C6568_01975, C6568_08380, C6568_11280.
Acetyl-CoA => (S)-Malate. (S)-Malate + CoA <=> Acetyl-CoA + H2O + Glyoxylate (R00472, EC 2.3.3.9). Catalysed by malate synthase: C6568_07410.
Pyruvate => Acetate. Pyruvate + Ubiquinone + H2O <=> Acetate + Ubiquinol + CO2 (R03145, EC 1.2.5.1). Catalysed by pyruvate dehydrogenase (quinone): C6568_00465.
Acetyl-CoA => Malonyl-CoA. ATP + Acetyl-CoA + HCO3- <=> ADP + Orthophosphate + Malonyl-CoA (R00742, EC 6.4.1.2). Catalysed by acetyl-CoA carboxylase, biotin carboxylase subunit: accC (C6568_11925); acetyl-CoA carboxylase carboxyl transferase subunit alpha: C6568_01810; acetyl-CoA carboxylase carboxyl transferase subunit beta: C6568_02990; acetyl-CoA carboxylase biotin carboxyl carrier protein: C6568_11920.
Acetyl-CoA => alpha-Isopropylmalate. alpha-Isopropylmalate + CoA <=> Acetyl-CoA + 3-Methyl-2-oxobutanoic acid + H2O (R01213, EC 2.3.3.13). Catalysed by 2-isopropylmalate synthase: C6568_01310, leuA (C6568_01315).
(R)-Lactate => Pyruvate. (R)-Lactate + 2 Ferricytochrome c <=> Pyruvate + 2 Ferrocytochrome c + 2 H+ (R00197, EC 1.1.2.4). Catalysed by D-lactate dehydrogenase (cytochrome): C6568_09555.
Phosphoenolpyruvate => Pyruvate. Nucleoside triphosphate + Pyruvate <=> NDP + Phosphoenolpyruvate (R02320, EC 2.7.1.40). Catalysed by pyruvate kinase: pyk.
Oxaloacetate <=> Phosphoenolpyruvate. GTP + Oxaloacetate <=> GDP + Phosphoenolpyruvate + CO2 (R00431, EC 4.1.1.32). Catalysed by phosphoenolpyruvate carboxykinase (GTP): C6568_09400.
Oxaloacetate <=> Phosphoenolpyruvate. ITP + Oxaloacetate <=> IDP + Phosphoenolpyruvate + CO2 (R00726, EC 4.1.1.32). Catalysed by phosphoenolpyruvate carboxykinase (GTP): C6568_09400.
(S)-Malate <=> Fumarate. (S)-Malate <=> Fumarate + H2O (R01082, EC 4.2.1.2). Catalysed by fumarate hydratase, class I: C6568_14075; fumarate hydratase, class II: fumC (C6568_14080).
(S)-Lactate => Pyruvate. (S)-Lactate + 2 Ferricytochrome c <=> Pyruvate + 2 Ferrocytochrome c + 2 H+ (R00196, EC 1.1.2.3). Catalysed by L-lactate dehydrogenase (cytochrome): C6568_03325, C6568_12710.
Acetaldehyde <=> Acetyl-CoA. Acetaldehyde + CoA + NAD+ <=> Acetyl-CoA + NADH + H+ (R00228, EC 1.2.1.10). Catalysed by acetaldehyde/propanal dehydrogenase: C6568_07855.
Acetaldehyde <=> Acetate. Acetaldehyde + NAD+ + H2O <=> Acetate + NADH + H+ (R00710, EC 1.2.1.3). Catalysed by aldehyde dehydrogenase (NAD+): C6568_01395.
Acetaldehyde <=> Acetate. Acetaldehyde + NADP+ + H2O <=> Acetate + NADPH + H+ (R00711, EC 1.2.1.-). Catalysed by aldehyde dehydrogenase: C6568_11465.
Ethanol <=> Acetaldehyde. Ethanol + NAD+ <=> Acetaldehyde + NADH + H+ (R00754, EC 1.1.1.1). Catalysed by S-(hydroxymethyl)glutathione dehydrogenase / alcohol dehydrogenase: C6568_02135; alcohol dehydrogenase, propanol-preferring: C6568_00595.
(R)-S-Lactoylglutathione => (R)-Lactate. (R)-S-Lactoylglutathione + H2O <=> Glutathione + (R)-Lactate (R01736, EC 3.1.2.6). Catalysed by hydroxyacylglutathione hydrolase: gloB (C6568_01430), C6568_07830.
(R)-Lactaldehyde <=> Methylglyoxal. (R)-Lactaldehyde + NAD+ <=> Methylglyoxal + NADH + H+ (R02527, EC 1.1.1.79). Catalysed by glyoxylate/hydroxypyruvate reductase: C6568_11505.
(R)-S-Lactoylglutathione <=> Methylglyoxal. (R)-S-Lactoylglutathione <=> Glutathione + Methylglyoxal (R02530, EC 4.4.1.5). Catalysed by lactoylglutathione lyase: C6568_00935, gloA (C6568_01000).
Ethanol <=> Acetaldehyde. Ethanol + 2 Ferricytochrome c <=> 2 Ferrocytochrome c + Acetaldehyde + 2 H+ (R05198, EC 1.1.2.8). Catalysed by alcohol dehydrogenase (cytochrome c): C6568_11420.

## Other genes on the map
C6568_15605: D-glycerate dehydrogenase [K00090; EC 1.1.1.79, 1.1.1.81, 1.1.1.215]

Name of this pathway: Pyruvate metabolism - Melaminivora suipulveris
KEGG pathway mela00620
Class: Metabolism > Carbohydrate metabolism

## Modules complete in this genome
Phosphate acetyltransferase-acetate kinase pathway, acetyl-CoA => acetate (M00579)
CAM (Crassulacean acid metabolism), dark (M00168)
Pyruvate oxidation, pyruvate => acetyl-CoA (M00307)
